A KEGG organism pathway
Organism: Geospiza fortis (medium ground-finch) (Eukaryotes > Animals > Birds > Passeriformes)
Projected from a reference pathway through KEGG orthologs, so not all of it need apply to this organism.

Reactions
  1-Methylxanthine => 1-Methyluric acid. 1-Methylxanthine + H2O + Oxygen <=> 1-Methyluric acid + Hydrogen peroxide (R07942, EC 1.17.3.2). Catalysed by xanthine dehydrogenase/oxidase: XDH (102040336).
  1,3,7-Trimethyluric acid => 3,6,8-Trimethylallantoin. 1,3,7-Trimethyluric acid + Oxygen + 2 H2O <=> 3,6,8-Trimethylallantoin + CO2 + Hydrogen peroxide (R07981, EC 1.7.3.3). Catalysed by urate oxidase: 102040716.
  1,7-Dimethylxanthine <=> 5-Acetylamino-6-formylamino-3-methyluracil (R07940, EC 2.3.1.5). Catalysed by arylamine N-acetyltransferase: 102038858, 102039206, 102040232.
  1,7-Dimethylxanthine => 1,7-Dimethyluric acid. 1,7-Dimethylxanthine + Oxygen + H2O <=> 1,7-Dimethyluric acid + Hydrogen peroxide (R07977, EC 1.17.3.2). Catalysed by xanthine dehydrogenase/oxidase: XDH.
  Theobromine => 3,7-Dimethyluric acid. Theobromine + H2O + Oxygen <=> 3,7-Dimethyluric acid + Hydrogen peroxide (R07978, EC 1.17.3.2). Catalysed by xanthine dehydrogenase/oxidase: XDH.
  7-Methylxanthine => 7-Methyluric acid. 7-Methylxanthine + Oxygen + H2O <=> 7-Methyluric acid + Hydrogen peroxide (R07979, EC 1.17.3.2). Catalysed by xanthine dehydrogenase/oxidase: XDH.

This pathway is Caffeine metabolism - Geospiza fortis (medium ground-finch).
KEGG pathway gfr00232
Class: Metabolism > Biosynthesis of other secondary metabolites
